Carotenoid biosynthesis - Deinococcus aquaticus
KEGG pathway daqu00906
Organism: Deinococcus aquaticus (Prokaryotes > Bacteria > Deinococcota > Deinococcus)
Projected from a reference pathway through KEGG orthologs, so not all of it need apply to this organism.
Class: Metabolism > Metabolism of terpenoids and polyketides

[Lycopene biosynthesis, geranylgeranyl-PP => lycopene (module M00097, complete in this genome)]
1. Geranylgeranyl diphosphate => Prephytoene diphosphate. 2 Geranylgeranyl diphosphate <=> Diphosphate + Prephytoene diphosphate (R02065, EC 2.5.1.32). Catalysed by 15-cis-phytoene synthase: M8445_14920.
2. Prephytoene diphosphate => 15-cis-Phytoene. Prephytoene diphosphate <=> Diphosphate + 15-cis-Phytoene (R04218, EC 2.5.1.32). Catalysed by 15-cis-phytoene synthase: M8445_14920.
3. 15-cis-Phytoene => 15,9'-dicis-Phytofluene. Reaction R09653. No gene is listed for this step.
4. 15,9'-dicis-Phytofluene => 9,15,9'-tricis-zeta-Carotene. Reaction R09654. No gene is listed for this step.
5. 9,15,9'-tricis-zeta-Carotene => 9,9'-dicis-zeta-Carotene. Reaction R09655. No gene is listed for this step.
6. 9,9'-dicis-zeta-Carotene => 7,9,9'-tricis-Neurosporene. Reaction R09656. No gene is listed for this step.
7. 7,9,9'-tricis-Neurosporene => 7,9,7',9'-tetracis-Lycopene. Reaction R09658. No gene is listed for this step.
8. 7,9,7',9'-tetracis-Lycopene => Lycopene. Reaction R07512. No gene is listed for this step.
9. From the product of step 2: 15-cis-Phytoene => all-trans-Phytofluene. 15-cis-Phytoene + Acceptor <=> all-trans-Phytofluene + Reduced acceptor (R09692, EC 1.3.99.28, 1.3.99.29, 1.3.99.31). Catalysed by phytoene desaturase: crtI (M8445_14925).
10. all-trans-Phytofluene => all-trans-zeta-Carotene. all-trans-Phytofluene + Acceptor <=> all-trans-zeta-Carotene + Reduced acceptor (R04787, EC 1.3.99.28, 1.3.99.29, 1.3.99.31). Catalysed by phytoene desaturase: crtI.
11. all-trans-zeta-Carotene => all-trans-Neurosporene. all-trans-zeta-Carotene + Reduced acceptor + Oxygen <=> all-trans-Neurosporene + 2 H2O + Acceptor (R04798, EC 1.3.99.26, 1.3.99.28, 1.3.99.31). Catalysed by phytoene desaturase: crtI.
12. all-trans-Neurosporene => Lycopene. all-trans-Neurosporene + Reduced acceptor + Oxygen <=> Lycopene + Acceptor + 2 H2O (R04800, EC 1.3.99.26, 1.3.99.31). Catalysed by phytoene desaturase: crtI.

[Zeaxanthin biosynthesis, lycopene => beta-carotene => zeaxanthin (module M01045, partly present)]
1. Lycopene <=> gamma-Carotene (R05341, EC 5.5.1.19). Catalysed by lycopene beta-cyclase: M8445_14530; lycopene beta-cyclase: M8445_03635.
2. gamma-Carotene <=> beta-Carotene (R03824, EC 5.5.1.19). Catalysed by lycopene beta-cyclase: M8445_14530; lycopene beta-cyclase: M8445_03635.
3. beta-Carotene => beta-Cryptoxanthin. Reaction R07558. No gene is listed for this step.
4. beta-Cryptoxanthin => Zeaxanthin. Reaction R07559. No gene is listed for this step.

[Further reactions]
  delta-Carotene <=> alpha-Carotene (R06962, EC 5.5.1.19). Catalysed by lycopene beta-cyclase: M8445_14530.
  Prephytoene diphosphate => 15-cis-Phytoene. Prephytoene diphosphate <=> all-trans-Phytoene + Diphosphate (R07270, EC 2.5.1.32). Catalysed by 15-cis-phytoene synthase: M8445_14920.
  all-trans-Neurosporene <=> beta-Zeacarotene (R04801, EC 5.5.1.19). Catalysed by lycopene beta-cyclase: M8445_14530.
  beta-Zeacarotene <=> 7,8-Dihydro-beta-carotene (R07856, EC 5.5.1.19). Catalysed by lycopene beta-cyclase: M8445_14530.

[Modules complete in this genome]
  Lycopene biosynthesis, geranylgeranyl-PP => lycopene (M00097)
